# Cobalamin transport and metabolism - Tannerella forsythia
KEGG pathway tfo04980
Organism: Tannerella forsythia (Prokaryotes > Bacteria > Bacteroidota > Tannerella)
Projected from a reference pathway through KEGG orthologs, so not all of it need apply to this organism.
Class: Organismal Systems > Digestive system

[Interactions and regulation (reference wiring, genes placed by orthology)]
- BFO_1320 [MMAB]/BFO_2779 [MMAB] activates Cob(II)alamin by binding.
- Cobamide coenzyme activates mutA/BFO_2747 [MUT].
- Cobamide coenzyme binds BFO_0992 [MMAA].
- BFO_0992 [MMAA] binds mutA/BFO_2747 [MUT].

[Genes]
- BFO_1320: ATP:cob(I)alamin adenosyltransferase [K00798; EC 2.5.1.17]
- BFO_2779: ATP:cob(I)alamin adenosyltransferase [K00798; EC 2.5.1.17]
- BFO_0992: LAO/AO transport system ATPase [K07588; EC 3.6.5.-]
- mutA (BFO_2746): methylmalonyl-CoA mutase, small subunit [K01847; EC 5.4.99.2]
- BFO_2747: methylmalonyl-CoA mutase [K01847; EC 5.4.99.2]
- metH (BFO_0838): methionine synthase [K00548; EC 2.1.1.13]
